MapMan bin: RNA biosynthesis > RNA polymerase II-dependent transcription > transcription elongation > ELONGATOR transcription elongation complex > component ELP2
Species: Musa acuminata
Database: MapMan bin assignment (PLAZA 5.0)
Identifier: 15.3.5.2.2
Parent bin: RNA biosynthesis > RNA polymerase II-dependent transcription > transcription elongation > ELONGATOR transcription elongation complex

Genes assigned to this bin (1):
- Ma08_g23640
